# O-Antigen repeat unit biosynthesis - Pasteurella aerogenes
KEGG pathway paet00542
Organism: Pasteurella aerogenes (Prokaryotes > Bacteria > other Gammaproteobacteria > unclassified Pasteurellaceae)
Projected from a reference pathway through KEGG orthologs, so not all of it need apply to this organism.
Class: Metabolism > Glycan biosynthesis and metabolism

O-antigen is a repetitive glycan polymer synthesized as the most variable part in the lipopolysaccharide (LPS) biosynthesis (map00541). Structural diversity of O-antigen repeat units results from genetic diversity as summarized here for completely sequenced Escherichia coli genomes, many of which are for pathogenic strains.

## Genes
* wecA (NCTC13378_01261): undecaprenyl-phosphate alpha-N-acetylglucosaminyl 1-phosphate transferase [K02851; EC 2.7.8.33, 2.7.8.35]
